# Araha.12133s0003 targets

Organism: Arabidopsis halleri
Source: PlantRegMap
Method: promoter motif matches that lie in conserved elements or pass the FunTFBS conservation filter

Targets with a functional binding site (FunTFBS) (28):
Araha.7025s0006, Araha.14295s0006, Araha.0897s0004, Araha.29289s0005, Araha.1486s0001, Araha.0138s0005, Araha.10872s0001, Araha.10656s0012, Araha.5144s0006, Araha.9877s0006, Araha.33049s0003, Araha.13428s0003, Araha.18750s0002, Araha.3111s0013, Araha.5101s0012, Araha.0602s0027, Araha.8092s0021, Araha.9536s0002, Araha.10772s0003, Araha.12364s0001, Araha.2190s0003, Araha.2190s0002, Araha.3515s0001, Araha.1159s0005, Araha.3806s0003,
Araha.7513s0010, Araha.4414s0027, Araha.0391s0017

Targets with a motif in a conserved element (32):
Araha.18459s0018, Araha.12133s0011, Araha.7406s0007, Araha.4851s0003, Araha.10374s0001, Araha.6394s0001, Araha.14754s0003, Araha.11756s0281, Araha.2903s0001, Araha.9041s0002, Araha.9274s0001, Araha.10415s0005, Araha.3287s0010, Araha.24130s0005, Araha.22650s0007, Araha.1835s0017, Araha.24127s0015, Araha.5366s0017, Araha.2482s0001, Araha.4538s0008, Araha.3696s0005, Araha.23599s0006, Araha.58822s0003, Araha.36079s0002, Araha.0118s0008,
Araha.9041s0001, Araha.14349s0004, Araha.0299s0005, Araha.12255s0006, Araha.6213s0001, Araha.1089s0010, Araha.4532s0003
